# Protein biosynthesis > ribosome biogenesis > large ribosomal subunit (LSU) > LSU proteome > component RPL10

Organism: Triticum turgidum
Source: MapMan bin assignment (PLAZA 5.0)

Genes assigned to this bin (5):
TRITD1Av1G048640, TRITD1Bv1G057790, TRITD4Av1G158750, TRITD4Bv1G107070, TRITD4Bv1G041680

Identifier: 17.1.2.1.9
Parent bin: Protein biosynthesis > ribosome biogenesis > large ribosomal subunit (LSU) > LSU proteome
